Organism: Falsibacillus albus. Proteins placed by automatic annotation (unreviewed entries).

Sub-pathway: sn-glycerol 3-phosphate from glycerol
Step 1 of 1: glycerol kinase (EC 2.7.1.30). Genes: glpK (D9X91_20745, A0A3L7JMK0)
  glycerol + ATP = sn-glycerol 3-phosphate + ADP + H(+) [RHEA:21644]

Sub-pathway: glycerone phosphate from sn-glycerol 3-phosphate (anaerobic route)
Step 1 of 1: glycerol-3-phosphate dehydrogenase (EC 1.1.5.3). Genes: D9X91_20740 (A0A3L7JLM0)
  a quinone + sn-glycerol 3-phosphate = dihydroxyacetone phosphate + a quinol [RHEA:18977]

Pathway: glycerol degradation via glycerol kinase pathway (polyol metabolism) in Falsibacillus albus.
